# Neuroactive ligand-receptor interaction - Chiloscyllium plagiosum (whitespotted bambooshark)
KEGG pathway cpla04080
Organism: Chiloscyllium plagiosum (whitespotted bambooshark) (Eukaryotes > Animals > other Vertebrates > Cartilaginous fishes)
Derived from the reference map by orthology, which does not show that the pathway is active here.
Class: Environmental Information Processing > Signaling molecules and interaction

[Interactions and regulation (reference wiring, genes placed by orthology)]
* Acetylcholine activates chrm3b group (chrm3b, chrm4a, chrm5b, 122545444 [CHRM2], 122547804 [CHRM2], 122541162 [CHRM2], 122541224 [CHRM2], 122541229 [CHRM2], 122541230 [CHRM2], 122541231 [CHRM2], 122541232 [CHRM2], 122541233 [CHRM2], 122541236 [CHRM2], 122541238 [CHRM2], 122541321 [CHRM2], 122559633 [CHRM2], 122543799 [CHRM3]).
* L-Adrenaline/L-Noradrenaline activates adra1d group (adra1d, adra2a, adra2b, adra2c, adrb1, 122543070 [ADRA1A], 122556761 [ADRA1B], 122556809 [ADRA2C], 122556727 [ADRB2], 122543022 [ADRB3]).
* Dopamine activates drd2a group (drd2a, drd3, drd4-rs, drd5a, drd6b, 122556737 [DRD1], 122548237 [DRD2], 122557749 [DRD4]).
* pomca activates mc4r group (mc4r, mc1r, 122559900 [MC3R], 122548841 [MC5R], 122548842 [MC5R]).
* zmp:0000001088 group (zmp:0000001088, f2, plg, 122547371 [PRSS1_2_3], 122548163 [PRSS1_2_3], 122540482 [PRSS1_2_3], 122552973 [PLG], 122554934 [GZMA]) activates f2rl1.2 group (f2rl1.2, 122558546 [F2R], 122565065 [F2RL3], 122565513 [F2RL3], 122565514 [F2RL3], 122565515 [F2RL3]).
* 122555282 [AVP] activates avpr1aa/122559417 [AVPR2]/122559418 [AVPR2].
* Anandamide/2-Arachidonoylglycerol activates cnr1/cnr2.
* 2-Acetyl-1-alkyl-sn-glycero-3-phosphocholine activates ptafr/122553240 [PTAFR].
* calca/adma/iapp activates calcr/calcrlb.
* crha/ucn3l/122558822 [UCN2_3] activates 122540028 [CRHR2]/122548922 [CRHR2].
* Calcitonin activates calcr/calcrlb.
* lypd6/lypd6b activates chrna1 group (chrna1, chrna2b, chrna6, chrna8, chrna9a, chrnd, chrne, 122542548 [CHRNA3], 122560319 [CHRNA4], 122544711 [CHRNB2], 122562507 [CHRNB2], 122562489 [CHRNB3], 122542549 [CHRNB4]).
* N-Acetylaspartylglutamate activates grin1a group (grin1a, grin2aa, grin3a, grin3bb, 122542272 [GRIN2B], 122562073 [GRIN2C]).
* 4-Aminobutanoate activates gabra4 group (gabra4, gabra2a, gabra5, gabrb2a, gabrb1, gabrb3, gabrd, gabrg1, gabrg3, 122556556 [GABRA], 122556557 [GABRA], 122557046 [GABRA], 122557047 [GABRE], 122556555 [GABRG], 122548208 [GABRR], 122548225 [GABRR], 122555118 [GABRR], 122557045 [GABRQ]).
* Acetylcholine activates chrna1 group.
* Serotonin activates htr1fa group (htr1fa, htr1aa, htr1d, htr1e, htr2aa, htr2b, htr2cl2, htr4, htr5ab, htr6, htr7, 122552949 [HTR1], 122556760 [HTR4], 122552032 [HTR5], 122555203 [HTR7]).
* Histamine activates hrh1 group (hrh1, 122556924 [HRH2], 122556947 [HRH2], 122559965 [HRH3]).
* Tyramine/Tryptamine/Octopamine activates 122544174 [TAAR] group (122544174 [TAAR], 122548643 [TAAR], 122548644 [TAAR], 122539858 [TAAR]).
* mlnl activates 122555535 [MLNR].
* nmu/nms activates nmur1a.
* npffl activates npffr2a/122556592 [NPFFR2].
* prlh2 activates prlh2r group (prlh2r, 122561239 [PRLHR], si:dkey-202l22.3, 122543186 [PRLHR]).
* pmch activates mchr2a group (mchr2a, mchr2b, 122560882 [MCHR1], 122562007 [MCHR1]).
* gnrh2/122543235 [GNRH] activates gnrhr4 group (gnrhr4, 122539494 [GNRHR], 122540957 [GNRHR], 122565031 [GNRHR]).
* trh activates trhra/122558345 [TRHR]/122560101 [TRHR].
* 122552028 [GCG] activates gcgra/122560648 [GCGR].
* 122552028 [GCG] activates glp2r.
* ATP/UTP/ADP activates p2rx1/122562601 [P2RX2]/122562670 [P2RX4].
* L-Glutamate activates gria1a group (gria1a, gria2b, gria3b, grik4, grid2, grin1a, grin2aa, grin3a, grin3bb, 122550693 [GRIA4], 122555053 [GRIK1], 122548404 [GRIK2], 122563391 [GRIK3], 122541732 [GRID1], 122556682 [GRID2], 122542272 [GRIN2B], 122562073 [GRIN2C]).
* L-Aspartate activates gria1a group.
* L-Cysteate activates gria1a group.
* L-Homocysteic acid activates gria1a group.
* apela activates 122545687 [APLNR]/122562587 [APLNR]/122557454 [APLNR].
* agt activates agtr1a/agtr2.
* 122539911 [PYY] activates npy1r group (npy1r, npy8br, 122556887 [NPY2R], 122561016 [NPY4R], 122554181 [NPY5R], 122556625 [NPY6R], 122544424 [GPR83], 122550569 [GPR83], 122557388 [GPR83]).
* npb activates npbwr2b/122549565 [NPBWR1].
* fshb/122553238 [CGA] activates 122552860 [FSHR].
* 122553238 [CGA] activates 122553174 [LHCGR].
* 122559396 [TSHB]/122553238 [CGA] activates 122551036 [TSHR].
* gphb5 activates 122551036 [TSHR].
* Melatonin activates mtnr1al group (mtnr1al, mtnr1bb, 122549780 [MTNR1A], 122557458 [MTNR1A]).
* 1-Acyl-sn-glycerol 3-phosphate activates lpar4 group (lpar4, lpar1, 122548252 [LPAR4], 122548295 [LPAR2], 122554108 [LPAR3]).
* pth2 activates pth1r/pth2ra/122540036 [PTH1R].
* 122549044 [ADCYAP] activates 122550332 [ADCYAP1R1].
* Glycine activates glra1 group (glra1, glra2, glra3, glrbb).
* beta-Alanine activates glra1 group.
* Taurine activates glra1 group.
* N-Arachidonyldopamine activates trpv1.
* nmba/grp activates grpr.
* 122556055 [KNG] activates 122553915 [BDKRB2]/122553916 [BDKRB2]/122553946 [BDKRB2].
* Bombesin activates grpr.
* pomca group (pomca, penkb, pdyn, pnocb) activates oprk1 group (oprk1, oprm1, oprl1, 122563619 [OPRD1]).
* Morphine activates oprk1 group.
* Endomorphin-1/Endomorphin-2 activates oprk1 group.
* Prostaglandin E2 activates ptger3 group (ptger3, ptger4c, ptger4a, 122552280 [PTGER1], 122553602 [PTGER2]).
* Sphingosine 1-phosphate/Sphinganine 1-phosphate activates s1pr1 group (s1pr1, s1pr4, 122561722 [S1PR3], 122565408 [S1PR3], 122552319 [S1PR2], 122552307 [S1PR5]).
* Leukotriene B4 activates 122558449 [LTB4R1] group (122558449 [LTB4R1], 122558680 [LTB4R1], 122558681 [LTB4R1], 122558682 [LTB4R1], 122558683 [LTB4R1], 122546048 [LTB4R2]).
* vip activates vipr2 group (vipr2, 122539683 [VIPR1], 122550159 [VIPR1], 122550160 [VIPR1]).
* N-Oleoyldopamine activates trpv1.
* Anandamide activates trpv1.
* Porphyrin activates 122562988 [TSPO]/122559619 [TSPO].
* Palmitoylethanolamide activates trpv1.
* c5 activates 122545762 [C5AR1]/122546485 [C5AR1].
* 122564521 [CCK] activates cckar/122546929 [CCKAR].
* 122555261 [OXT]/122555273 [OXT] activates oxtra.
* 122548091 [SST] group (122548091 [SST], 122548173 [SST], 122556391 [SST], 122540152 [CORT], 122540204 [CORT]) activates sstr1a group (sstr1a, 122562202 [SSTR2], 122562203 [SSTR2], 122541974 [SSTR3], 122560786 [SSTR5]).
* Prostaglandin F2alpha activates 122554143 [PTGFR].
* Prostaglandin I2 activates ptgir/122553601 [PTGIR].
* Thromboxane A2 activates tbxa2r.
* insl5a/122539341 [RLN1_2]/122552329 [RLN3] activates rxfp1 group (rxfp1, rxfp2l, rxfp3.3a3, rxfp3, 122550791 [RXFP2], 122547352 [RXFP3], 122547354 [RXFP3], 122565079 [RXFP3]).
* L-Glutamate/L-Aspartate/L-Cysteate activates grm2a group (grm2a, grm3, grm5b, 122553027 [GRM1], 122563223 [GRM4], 122559107 [GRM7], 122559526 [GRM8]).
* 122539993 [GH] activates ghra.
* Cortisol activates 122556605 [NR3C1].
* Triiodothyronine/Thyroxine activates 122539828 [THRA]/122549654 [THRB].
* edn1/122563624 [EDN2]/si:ch211-202p1.5 activates 122555894 [EDNRB]/122550536 [EDNRB]/122557192 [EDNRB].
* gal/122542420 [GAL] activates galr1a group (galr1a, galr1b, galr2b, 122561910 [GALR2], 122559433 [GALR2], 122542305 [GALR3]).
* spx activates galr1a group.
* tac1 activates 122543139 [TACR1].
* Adenosine activates adora2aa group (adora2aa, adora2b, 122544250 [ADORA1], 122563242 [ADORA1], 122563244 [ADORA1]).
* ATP/UTP/ADP activates p2ry2.1 group (p2ry2.1, p2ry1, p2ry6, lpar4, 122556363 [P2RY1], 122560090 [P2RY1], si:dkey-78k11.9, 122557256 [P2RY4], 122543621 [LPAR6], 122544369 [LPAR6], si:dkey-3k24.8, 122554943 [LPAR6], 122540139 [LPAR6], 122548252 [LPAR4], 122555812 [CXCR8], 122556194 [P2RY14], 122556196 [P2RY14], 122550915 [P2RY8], 122550916 [P2RY8], 122550917 [P2RY8], 122556195 [P2RY13]).
* Leukotriene C4/Leukotriene D4/Leukotriene E4 activates 122543412 [CYSLTR1] group (122543412 [CYSLTR1], 122554946 [CYSLTR1], 122548204 [CYSLTR1], 122555534 [CYSLTR1], 122557123 [CYSLTR1], 122555532 [CYSLTR2]).
* 4-Aminobutanoate activates gabbr2/gpr156.
* 122561468 [LEP] activates lepr.
* Progesterone activates pgrmc2.
* Progesterone activates paqr9.
* Progesterone activates the complex of pgrmc2 + tmem97.

[Genes]
* 122545444: muscarinic acetylcholine receptor M2-like [K04130]
* 122547804: muscarinic acetylcholine receptor M2-like [K04130]
* 122541162: muscarinic acetylcholine receptor M2-like [K04130]
* 122541224: muscarinic acetylcholine receptor M2-like [K04130]
* 122541229: muscarinic acetylcholine receptor M2-like [K04130]
* 122541230: muscarinic acetylcholine receptor M2-like [K04130]
* 122541231: muscarinic acetylcholine receptor M2-like [K04130]
* 122541232: muscarinic acetylcholine receptor M2-like [K04130]
* 122541233: muscarinic acetylcholine receptor M2-like [K04130]
* 122541236: muscarinic acetylcholine receptor M2-like [K04130]
* 122541238: muscarinic acetylcholine receptor M2-like [K04130]
* 122541321: muscarinic acetylcholine receptor M2-like [K04130]
* 122559633: muscarinic acetylcholine receptor M2-like [K04130]
* 122543799: muscarinic acetylcholine receptor M1-like [K04131]
* chrm3b (122552699): muscarinic acetylcholine receptor M3-like [K04131]
* chrm4a (122557949): muscarinic acetylcholine receptor M4 isoform X1 [K04132]
* chrm5b (122553726): muscarinic acetylcholine receptor M5b isoform X1 [K04133]
* 122543070: alpha-1A adrenergic receptor-like [K04135]
* 122556761: alpha-1A adrenergic receptor-like [K04136]
* adra1d (122554506): alpha-1D adrenergic receptor [K04137]
* adra2a (122561356): alpha-2A adrenergic receptor [K04138]
* adra2b (122543111): alpha-2B adrenergic receptor [K04138]
* adra2c (122556648): alpha-2C adrenergic receptor [K04140]
* 122556809: alpha-2Db adrenergic receptor-like [K04140]
* adrb1 (122561208): beta-1 adrenergic receptor [K04141]
* 122556727: beta-2 adrenergic receptor-like [K04142]
* 122543022: beta-4C adrenergic receptor-like [K04143]
* 122556737: D(1) dopamine receptor-like [K04144]
* 122548237: D(2) dopamine receptor A-like [K04145]
* drd2a (122540613): dopamine receptor D2a isoform X1 [K04145]
* drd3 (122555031): D(3) dopamine receptor isoform X1 [K04146]
* drd4-rs (122561503): dopamine receptor D4 related sequence [K04147]
* 122557749: D(4) dopamine receptor-like isoform X1 [K04147]
* drd5a (122553811): D(1) dopamine receptor [K05840]
* drd6b (122561081): D(1)-like dopamine receptor [K05840]
* hrh1 (122559252): histamine H1 receptor [K04149]
* 122556924: histamine H2 receptor-like [K04150]
* 122556947: octopamine receptor-like [K04150]
* 122559965: LOW QUALITY PROTEIN: histamine H3 receptor-like [K04151]
* htr1fa (122555316): 5-hydroxytryptamine receptor 1F [K04153]
* htr1aa (122549637): 5-hydroxytryptamine (serotonin) receptor 1A a [K04153]
* htr1d (122563536): 5-hydroxytryptamine receptor 1D-like [K04153]
* htr1e (122552940): 5-hydroxytryptamine receptor 1E [K04153]
* 122552949: 5-hydroxytryptamine receptor 1B-like [K04153]
* htr2aa (122555481): 5-hydroxytryptamine receptor 2A [K04157]
* htr2b (122556257): 5-hydroxytryptamine receptor 2B [K04157]
* htr2cl2 (122557127): 5-hydroxytryptamine receptor 2A-like isoform X1 [K04157]
* htr4 (122556716): 5-hydroxytryptamine receptor 4 isoform X1 [K04160]
* 122556760: 5-hydroxytryptamine receptor 4-like [K04160]
* htr5ab (122550116): 5-hydroxytryptamine (serotonin) receptor 5A, genome duplicate b [K04161]
* 122552032: 5-hydroxytryptamine receptor 5A-like [K04161]
* htr6 (122540294): 5-hydroxytryptamine receptor 6 [K04162]
* htr7 (122561070): 5-hydroxytryptamine receptor 7 isoform X1 [K04163]
* 122555203: 5-hydroxytryptamine receptor 7-like [K04163]
* 122544174: trace amine-associated receptor 4-like [K05051]
* 122548643: trace amine-associated receptor 1-like [K05051]
* 122548644: trace amine-associated receptor 4-like [K05051]
* 122539858: trace amine-associated receptor 1-like [K05051]
* agt (122542897): angiotensinogen [K09821]
* agtr1a (122556173): type-1 angiotensin II receptor [K04166]
* agtr2 (122557473): type-2 angiotensin II receptor [K04167]
* apela (122553938): apelin receptor early endogenous ligand [K25355]
* 122545687: apelin receptor B-like [K04174]
* 122562587: apelin receptor A-like [K04174]
* 122557454: apelin receptor-like [K04174]
* nmba (122542661): neuromedin Ba [K05223]
* grp (122555351): gastrin-releasing peptide [K05224]
* grpr (122554995): gastrin-releasing peptide receptor [K04169]
* 122556055: kininogen-1-like [K03898]
* 122553915: B2 bradykinin receptor-like [K03916]
* 122553916: B2 bradykinin receptor-like [K03916]
* 122553946: B2 bradykinin receptor-like [K03916]
* 122552261: complement C3-like [K03990]
* 122552262: complement C3-like [K03990]
* c5 (122564887): complement C5 isoform X1 [K03994]
* 122545762: C3a anaphylatoxin chemotactic receptor-like [K04010]
* 122546485: C3a anaphylatoxin chemotactic receptor-like [K04010]
* 122544325: neurosecretory protein VGF-like [K25695]
* 122564521: cholecystokinin-like [K05226]
* 122546929: cholecystokinin receptor-like [K04194]
* cckar (122555743): cholecystokinin receptor type A [K04194]
* edn1 (122564278): endothelin-1 [K16366]
* 122563624: endothelin-2-like [K16367]
* si:ch211-202p1.5 (122553200): endothelin-1 isoform X1 [K16367]
* 122555894: endothelin receptor type B-like [K04198]
* 122550536: endothelin receptor type B-like [K04198]
* 122557192: endothelin receptor type B-like [K04198]
* gal (122558057): galanin peptides isoform X1 [K05244]
* 122542420: galanin peptides-like isoform X1 [K05244]
* spx (122561598): spexin prohormone 1 [K25694]
* galr1a (122549210): galanin receptor type 1 [K04230]
* galr1b (122558444): galanin receptor type 1b isoform X1 [K04230]
* galr2b (122560405): galanin receptor 2b [K04231]
* 122561910: galanin receptor 2a-like [K04231]
* 122559433: galanin receptor 2b [K04231]
* 122542305: galanin receptor 2b-like [K04232]
* ghsra (122556338): growth hormone secretagogue receptor a [K04284]
* kiss1ra (122554713): KISS1 receptor a [K08374]
* 122565251: G-protein coupled receptor 54-like [K08374]
* 122552448: G-protein coupled receptor 54-like [K08374]
* pomca (122552537): proopiomelanocortin a [K05228]
* 122559900: melanocortin receptor 3-like [K04201]
* mc4r (122564306): melanocortin receptor 4 [K04202]
* mc1r (122558724): melanocyte-stimulating hormone receptor [K04202]
* 122548841: adrenocorticotropic hormone receptor-like [K04203]
* 122548842: melanocortin receptor 5-like [K04203]
* mlnl (122562981): motilin-like [K05265]
* 122555535: growth hormone secretagogue receptor type 1-like [K05266]
* nmu (122555676): neuromedin-U isoform X1 [K05249]
* nms (122550641): neuromedin-S-like isoform X1 [K25690]
* nmur1a (122555949): neuromedin-U receptor 1 [K05052]
* npffl (122543322): pro-FMRFamide-related neuropeptide FF like [K05247]
* 122556592: neuropeptide Y receptor type 5-like [K08375]
* npffr2a (122564945): neuropeptide FF receptor 2a [K08375]
* 122539911: peptide YY-like [K05233]
* npy1r (122554187): neuropeptide Y receptor type 1 [K04204]
* npy8br (122542928): neuropeptide Y receptor type 1-like [K04204]
* 122556887: neuropeptide Y receptor type 2-like [K04205]
* 122561016: neuropeptide Y receptor type 4-2-like [K04206]
* 122554181: neuropeptide Y receptor type 5-like [K04207]
* 122556625: neuropeptide Y receptor type 6-like [K04208]
* 122544424: probable G-protein coupled receptor 83 isoform X1 [K04210]
* 122550569: probable G-protein coupled receptor 83 isoform X1 [K04210]
* 122557388: probable G-protein coupled receptor 83 [K04210]
* npb (122562247): neuropeptide B [K05267]
* 122549565: neuropeptides B/W receptor type 1-like [K05268]
* npbwr2b (122559915): neuropeptides B/W receptor type 2b [K08377]
* ntsr1 (122560204): neurotensin receptor type 1 isoform X1 [K04211]
* penkb (122549111): proenkephalin b [K18832]
* pdyn (122560100): proenkephalin-B [K15840]
* pnocb (122542550): prepronociceptin b [K25696]
* 122563619: delta-type opioid receptor-like [K04213]
* oprk1 (122549094): kappa-type opioid receptor [K04214]
* oprm1 (122552584): mu-type opioid receptor isoform X1 [K04215]
* oprl1 (122560153): nociceptin receptor isoform X1 [K04216]
* 122541704: pyroglutamylated RF-amide peptide receptor-like [K08378]
* hcrtr2 (122548631): orexin receptor type 2 [K04239]
* 122563551: orexin receptor type 2-like [K04239]
* 122555261: neurophysin 1-like [K05243]
* 122555273: neurophysin 1-like [K05243]
* oxtra (122559167): oxytocin receptor-like [K04229]
* 122548091: somatostatin-1A-like [K05237]
* 122548173: somatostatin-1A-like [K05237]
* 122556391: somatostatin-like [K05237]
* 122540152: somatostatin-1B-like isoform X1 [K05238]
* 122540204: somatostatin-2-like [K05238]
* sstr1a (122553686): somatostatin receptor type 1 [K04217]
* 122562202: somatostatin receptor type 2-like [K04218]
* 122562203: somatostatin receptor type 5-like [K04218]
* 122541974: somatostatin receptor type 5-like [K04219]
* 122560786: somatostatin receptor type 5-like [K04221]
* tac1 (122549816): protachykinin-1 [K05239]
* 122543139: substance-P receptor-like [K04222]
* tacr2 (122544109): substance-K receptor [K04224]
* 122564891: neuromedin-K receptor-like [K04224]
* uts2r5 (122560534): urotensin-2 receptor [K04241]
* 122545151: urotensin-2 receptor-like [K04241]
* 122561921: urotensin-2 receptor [K04241]
* uts2r1 (122562092): urotensin-2 receptor [K04241]
* 122542113: urotensin-2 receptor-like [K04241]
* 122555282: oxytocin-neurophysin 1-like [K05242]
* avpr1aa (122559853): arginine vasopressin receptor 1Aa [K04226]
* 122559417: vasopressin V2 receptor-like [K04228]
* 122559418: isotocin receptor-like [K04228]
* f2 (122558109): prothrombin [K01313; EC 3.4.21.5]
* 122554934: granzyme A-like [K01352; EC 3.4.21.78]
* plg (122552971): plasminogen [K01315; EC 3.4.21.7]
* 122552973: plasminogen-like isoform X1 [K01315; EC 3.4.21.7]
* 122547371: trypsin-3-like [K01312; EC 3.4.21.4]
* 122548163: trypsin-like [K01312; EC 3.4.21.4]
* zmp:0000001088 (122540481): trypsin [K01312; EC 3.4.21.4]
* 122540482: trypsin-like [K01312; EC 3.4.21.4]
* 122558546: proteinase-activated receptor 1-like isoform X1 [K03914]
* f2rl1.2 (122558542): coagulation factor II (thrombin) receptor-like 1, tandem duplicate 2 [K04234]
* 122565065: proteinase-activated receptor 2-like [K04236]
* 122565513: proteinase-activated receptor 3-like [K04236]
* 122565514: proteinase-activated receptor 3-like [K04236]
* 122565515: proteinase-activated receptor 3-like [K04236]
* prlh2 (122564304): prolactin-releasing peptide-like [K05269]
* prlh2r (122553991): prolactin releasing hormone 2 receptor [K04314]
* 122561239: prolactin-releasing peptide receptor-like [K04314]
* si:dkey-202l22.3 (122542942): 7 transmembrane receptor domain-containing protein [K04314]
* 122543186: prolactin-releasing peptide receptor-like [K04314]
* pmch (122559345): pro-MCH [K05229]
* 122560882: melanin-concentrating hormone receptor 1-like [K04320]
* 122562007: melanin-concentrating hormone receptor 1-like isoform X1 [K04320]
* mchr2a (122548656): melanin-concentrating hormone receptor 2 [K05054]
* mchr2b (122556952): melanin-concentrating hormone receptor 1 [K05054]
* fshb (122557642): follitropin subunit beta [K05250]
* 122553238: glycoprotein hormones alpha chain-like [K08522]
* 122552860: follicle-stimulating hormone receptor-like [K04247]
* 122553174: lutropin-choriogonadotropic hormone receptor-like [K04248]
* 122559396: thyrotropin subunit beta-like isoform X1 [K05251]
* gphb5 (122553962): glycoprotein hormone beta-5 [K25484]
* 122551036: thyrotropin receptor-like [K04249]
* 122552280: prostaglandin E2 receptor EP1 subtype-like [K04258]
* 122553602: prostaglandin E2 receptor EP2 subtype-like [K04259]
* ptger3 (122554397): prostaglandin E2 receptor EP3 subtype [K04260]
* ptger4c (122554711): prostaglandin E receptor 4 (subtype EP4) c [K04261]
* ptger4a (122556367): prostaglandin E2 receptor EP4 subtype-like [K04261]
* 122554143: prostaglandin F2-alpha receptor-like isoform X1 [K04262]
* 122553601: prostaglandin D2 receptor-like [K04263]
* ptgir (122542824): prostacyclin receptor isoform X1 [K04263]
* tbxa2r (122565322): thromboxane A2 receptor [K04264]
* 122544250: adenosine receptor A1-like [K04265]
* 122563242: adenosine receptor A1-like isoform X1 [K04265]
* 122563244: adenosine receptor A1-like isoform X1 [K04265]
* adora2aa (122562881): adenosine receptor A2b-like [K04266]
* adora2b (122563847): adenosine receptor A2b [K04267]
* p2ry2.1 (122550842): P2Y purinoceptor 2-like [K04269]
* p2ry1 (122556185): P2Y purinoceptor 1 isoform X1 [K04270]
* 122556363: P2Y purinoceptor 1-like [K04270]
* 122560090: P2Y purinoceptor 1-like [K04270]
* si:dkey-78k11.9 (122560091): P2Y purinoceptor 1 [K04270]
* 122557256: P2Y purinoceptor 4-like [K04271]
* p2ry6 (122550952): P2Y purinoceptor 3 [K04272]
* 122543621: kappa-type opioid receptor-like [K04273]
* 122544369: lysophosphatidic acid receptor 4-like [K04273]
* si:dkey-3k24.8 (122544371): lysophosphatidic acid receptor 6 [K04273]
* 122554943: lysophosphatidic acid receptor 6-like [K04273]
* 122540139: lysophosphatidic acid receptor 6 [K04273]
* 122556194: P2Y purinoceptor 14-like [K04299]
* 122556196: P2Y purinoceptor 14-like [K04299]
* 122550915: P2Y purinoceptor 8-like [K08386]
* 122550916: P2Y purinoceptor 8-like [K08386]
* 122550917: P2Y purinoceptor 8-like [K08386]
* 122556195: P2Y purinoceptor 13-like [K08388]
* 122555812: G-protein coupled receptor 35-like [K04276]
* cnr1 (122548303): cannabinoid receptor 1 isoform X1 [K04277]
* cnr2 (122563433): cannabinoid receptor 2 [K04277]
* ptafr (122563542): platelet-activating factor receptor [K04279]
* 122553240: platelet-activating factor receptor-like [K04279]
* gnrh2 (122555268): progonadoliberin-2 [K05252]
* 122543235: progonadoliberin-1-like [K05252]
* 122539494: gonadotropin-releasing hormone receptor-like [K04280]
* gnrhr4 (122540928): gonadotropin releasing hormone receptor 4 [K04280]
* 122540957: gonadotropin-releasing hormone II receptor-like [K04280]
* 122565031: gonadotropin-releasing hormone II receptor-like [K04280]
* trh (122559224): pro-thyrotropin-releasing hormone [K05253]
* trhra (122549502): thyrotropin-releasing hormone receptor [K04282]
* 122558345: thyrotropin-releasing hormone receptor-like [K04282]
* 122560101: thyrotropin-releasing hormone receptor-like [K04282]
* 122549780: melatonin receptor type 1A-like [K04285]
* mtnr1al (122556989): melatonin receptor type 1A-like [K04285]
* 122557458: melatonin receptor type 1B-like [K04285]
* mtnr1bb (122551049): melatonin receptor type 1B-B [K04286]
* lpar1 (122562860): lysophosphatidic acid receptor 1 [K04289]
* 122548295: lysophosphatidic acid receptor 1-like [K04291]
* 122554108: lysophosphatidic acid receptor 3-like isoform X1 [K04294]
* 122548252: lysophosphatidic acid receptor 6-like [K04275]
* lpar4 (122557121): lysophosphatidic acid receptor 4 [K04275]
* s1pr1 (122554517): sphingosine 1-phosphate receptor 1 [K04288]
* 122552319: sphingosine 1-phosphate receptor 2-like [K04292]
* 122561722: sphingosine 1-phosphate receptor 3-like [K04290]
* 122565408: sphingosine 1-phosphate receptor 3-like [K04290]
* s1pr4 (122565417): sphingosine 1-phosphate receptor 4 [K04293]
* 122552307: sphingosine 1-phosphate receptor 1-like [K04295]
* 122558449: leukotriene B4 receptor 1-like [K04296]
* 122558680: leukotriene B4 receptor 1-like [K04296]
* 122558681: leukotriene B4 receptor 1-like [K04296]
* 122558682: C3a anaphylatoxin chemotactic receptor-like [K04296]
* 122558683: leukotriene B4 receptor 1-like [K04296]
* 122546048: leukotriene B4 receptor 1-like [K04297]
* 122539341: relaxin-3-like [K21998]
* 122552329: relaxin-3-like [K22000]
* insl5a (122554778): insulin-like 5a [K22001]
* rxfp1 (122539240): LOW QUALITY PROTEIN: relaxin receptor 1 [K04306]
* rxfp2l (122557519): relaxin receptor 1 [K04307]
* 122550791: relaxin receptor 2-like isoform X1 [K04307]
* 122547352: relaxin-3 receptor 2-like [K08397]
* 122547354: relaxin-3 receptor 1-like [K08397]
* rxfp3.3a3 (122540806): relaxin-3 receptor 1 [K08397]
* 122565079: relaxin-3 receptor 1-like [K08397]
* rxfp3 (122542737): relaxin-3 receptor 1 [K08397]
* 122543412: cysteinyl leukotriene receptor 1-like [K04322]
* 122554946: cysteinyl leukotriene receptor 1-like isoform X1 [K04322]
* 122548204: cysteinyl leukotriene receptor 1-like [K04322]
* 122555534: cysteinyl leukotriene receptor 2-like [K04322]
* 122557123: cysteinyl leukotriene receptor 1-like [K04322]
* 122555532: cysteinyl leukotriene receptor 2-like isoform X1 [K04323]
* calca (122557786): calcitonin/calcitonin-related polypeptide, alpha isoform X1 [K12332]
* adma (122557823): adrenomedullin a isoform X1 [K12333]
* iapp (122561490): islet amyloid polypeptide isoform X1 [K08039]
* calcr (122549839): calcitonin gene-related peptide type 1 receptor [K04576]
* calcrlb (122551476): calcitonin gene-related peptide type 1 receptor-like isoform X1 [K04577]
* crha (122549440): corticoliberin-like [K05256]
* 122558822: urocortin-3-like [K05257]
* ucn3l (122561822): urocortin 3, like [K05257]
* 122540028: corticotropin-releasing factor receptor 1-like isoform X1 [K04579]
* 122548922: corticotropin-releasing factor receptor 2-like isoform X1 [K04579]
* 122552028: pro-glucagon-like isoform X1 [K05259]
* 122560648: glucagon-like peptide 1 receptor isoform X1 [K04583]
* gcgra (122562254): glucagon receptor [K04583]
* glp2r (122561916): glucagon-like peptide 2 receptor [K04582]
* ghrhrl (122550161): growth hormone releasing hormone receptor, like [K04584]
* pth2 (122542419): tuberoinfundibular peptide of 39 residues [K23143]
* pth1r (122549546): parathyroid hormone/parathyroid hormone-related peptide receptor isoform X1 [K04585]
* 122540036: parathyroid hormone/parathyroid hormone-related peptide receptor-like [K04585]
* pth2ra (122551980): parathyroid hormone 2 receptor a [K04586]
* 122549044: glucagon family neuropeptides-like isoform X1 [K05262]
* 122550332: pituitary adenylate cyclase-activating polypeptide type I receptor-like [K04587]
* vip (122548151): VIP peptides-like isoform X1 [K05264]
* 122539683: vasoactive intestinal polypeptide receptor-like [K04589]
* 122550159: vasoactive intestinal polypeptide receptor-like [K04589]
* 122550160: vasoactive intestinal polypeptide receptor 1-like isoform X1 [K04589]
* vipr2 (122550101): vasoactive intestinal polypeptide receptor 2 [K04590]
* 122553027: metabotropic glutamate receptor 1-like [K04603]
* grm2a (122559134): metabotropic glutamate receptor 3-like [K04605]
* grm3 (122561484): metabotropic glutamate receptor 3-like [K04606]
* 122563223: metabotropic glutamate receptor 4-like isoform X1 [K04607]
* grm5b (122550590): metabotropic glutamate receptor 5b [K04604]
* 122559107: metabotropic glutamate receptor 7-like isoform X1 [K04609]
* 122559526: metabotropic glutamate receptor 8 [K04610]
* gabbr2 (122549846): gamma-aminobutyric acid type B receptor subunit 2 isoform X1 [K04615]
* gpr156 (122555507): probable G-protein coupled receptor 156 [K04617]
* paqr9 (122556365): membrane progesterone receptor epsilon [K26170]
* grin1a (122564597): glutamate receptor ionotropic, NMDA 1a [K05208]
* grin2aa (122560844): glutamate receptor ionotropic, NMDA 2A isoform X1 [K05209]
* 122542272: glutamate receptor ionotropic, NMDA 2B-like isoform X1 [K05210]
* 122562073: glutamate receptor ionotropic, NMDA 2C-like isoform X1 [K05211]
* grin3a (122562611): glutamate receptor ionotropic, NMDA 3A [K05213]
* grin3bb (122565089): glutamate receptor ionotropic, NMDA 3A [K05214]
* 122556556: gamma-aminobutyric acid receptor subunit alpha-1-like isoform X1 [K05175]
* 122556557: gamma-aminobutyric acid receptor subunit alpha-6-like isoform X1 [K05175]
* 122557046: gamma-aminobutyric acid receptor subunit alpha-3-like isoform X1 [K05175]
* gabra4 (122550630): gamma-aminobutyric acid receptor subunit alpha-4 isoform X1 [K05175]
* gabra2a (122550669): gamma-aminobutyric acid receptor subunit alpha-2 isoform X1 [K05175]
* gabra5 (122550883): gamma-aminobutyric acid receptor subunit alpha-5 isoform X1 [K05175]
* gabrb2a (122556558): gamma-aminobutyric acid receptor subunit beta-2a [K05181]
* gabrb1 (122550659): gamma-aminobutyric acid receptor subunit beta-1 [K05181]
* gabrb3 (122550881): gamma-aminobutyric acid receptor subunit beta-3 [K05181]
* gabrd (122540468): gamma-aminobutyric acid receptor subunit delta isoform X1 [K05184]
* 122557047: gamma-aminobutyric acid receptor subunit gamma-4-like isoform X1 [K05185]
* gabrg1 (122554985): gamma-aminobutyric acid receptor subunit gamma-1 [K05186]
* 122556555: gamma-aminobutyric acid receptor subunit gamma-2-like isoform X1 [K05186]
* gabrg3 (122550884): gamma-aminobutyric acid receptor subunit gamma-3 [K05186]
* 122548208: gamma-aminobutyric acid receptor subunit rho-2-like isoform X1 [K05190]
* 122548225: gamma-aminobutyric acid receptor subunit rho-1-like isoform X1 [K05190]
* 122555118: gamma-aminobutyric acid receptor subunit rho-3-like isoform X1 [K05190]
* 122557045: gamma-aminobutyric acid receptor subunit beta-4-like isoform X1 [K05192]
* lypd6 (122552038): ly6/PLAUR domain-containing protein 6 [K25367]
* lypd6b (122551742): ly6/PLAUR domain-containing protein 6B [K25368]
* chrna1 (122551544): acetylcholine receptor subunit alpha isoform X1 [K04803]
* chrna2b (122552566): neuronal acetylcholine receptor subunit alpha-2 isoform X1 [K04804]
* 122542548: neuronal acetylcholine receptor subunit alpha-3-like [K04805]
* 122560319: neuronal acetylcholine receptor subunit alpha-2-like [K04806]
* chrna6 (122562498): neuronal acetylcholine receptor subunit alpha-6 isoform X1 [K04808]
* chrna8 (122562458): neuronal acetylcholine receptor subunit alpha-7 isoform X1 [K04809]
* chrna9a (122550998): neuronal acetylcholine receptor subunit alpha-9 [K04810]
* 122544711: neuronal acetylcholine receptor subunit beta-2-like [K04813]
* 122562507: neuronal acetylcholine receptor subunit beta-4-like isoform X1 [K04813]
* 122562489: neuronal acetylcholine receptor subunit beta-3-like [K04814]
* 122542549: neuronal acetylcholine receptor subunit beta-4-like isoform X1 [K04815]
* chrnd (122556021): acetylcholine receptor subunit delta [K04816]
* chrne (122544301): acetylcholine receptor subunit epsilon isoform X1 [K04817]
* p2rx1 (122564168): P2X purinoceptor 1 [K05215]
* 122562601: P2X purinoceptor 2-like isoform X1 [K05216]
* 122562670: P2X purinoceptor 4-like [K05218]
* gria1a (122556483): glutamate receptor 1a isoform X1 [K05197]
* gria2b (122539304): glutamate receptor 2 isoform X1 [K05198]
* gria3b (122557318): glutamate receptor 3b isoform X1 [K05199]
* 122550693: glutamate receptor 4 isoform X1 [K05200]
* 122555053: glutamate receptor ionotropic, kainate 1 isoform X1 [K05201]
* 122548404: glutamate receptor ionotropic, kainate 2 isoform X1 [K05202]
* 122563391: glutamate receptor ionotropic, kainate 3-like [K05203]
* grik4 (122540572): glutamate receptor ionotropic, kainate 4 isoform X1 [K05204]
* 122541732: glutamate receptor ionotropic, delta-1-like [K05206]
* grid2 (122539493): glutamate receptor ionotropic, delta-2 isoform X1 [K05207]
* 122556682: glutamate receptor ionotropic, delta-2-like isoform X1 [K05207]
* glra1 (122556517): glycine receptor subunit alphaZ1 isoform X1 [K05193]
* glra2 (122555003): glycine receptor subunit alpha-2 isoform X1 [K05194]
* glra3 (122557196): glycine receptor subunit alpha-3 isoform X1 [K05195]
* glrbb (122539302): glycine receptor subunit beta [K05196]
* trpv1 (122564201): transient receptor potential cation channel subfamily V member 1 [K05222]
* 122562988: translocator protein-like [K05770]
* 122559619: translocator protein-like [K05770]
* 122556605: progesterone receptor-like [K05771]
* 122539993: somatotropin [K05438]
* ghra (122556529): growth hormone receptor-like isoform X1 [K05080]
* 122539828: thyroid hormone receptor alpha isoform X1 [K05547]
* 122549654: thyroid hormone receptor beta isoform X1 [K08362]
* 122561468: leptin-like [K05424]
* lepr (122554421): leptin receptor isoform X1 [K05062]
* 122542011: prolactin-like [K05439]
* pgrmc2 (122539386): membrane-associated progesterone receptor component 2-like [K17278]
* tmem97 (122563951): sigma intracellular receptor 2 [K26171]

[Compounds on the reference map, across all species]
ATP; ADP; UDP; L-Glutamate; Glycine; L-Aspartate; UTP; beta-Alanine; Adenosine; Taurine; 4-Aminobutanoate; Histamine; Tryptamine; Progesterone; Tyramine; L-Cysteate; L-Noradrenaline; Prostaglandin E2; Prostaglandin F2alpha; 1-Acyl-sn-glycerol 3-phosphate; Prostaglandin D2; Cortisol; Serotonin; L-Adrenaline; Sphinganine 1-phosphate; Prostaglandin I2; Morphine; Melatonin; Thyroxine; Acetylcholine; Leukotriene B4; Leukotriene C4; Thromboxane A2; Triiodothyronine; Dopamine; Octopamine; 2-Acetyl-1-alkyl-sn-glycero-3-phosphocholine; Porphyrin; Leukotriene D4; Leukotriene E4; Sphingosine 1-phosphate; Lipoxin A4; Calcitonin; Anandamide; N-Acetylaspartylglutamate; N-Arachidonyldopamine; N-Oleoyldopamine; 2-Arachidonoylglycerol; Endomorphin-1; Endomorphin-2; Bombesin; L-Homocysteic acid; Palmitoylethanolamide
